SNRPF: predicted functional interactions
Reactome functional interaction network. Organism: Homo sapiens.

- SNRPF has a predicted functional interaction (classifier score) with AAR2 (0.89), COIL (0.88), DDX39A (0.91), ERH (0.89), HDGF (0.88), LSM1 (0.92), PRMT1 (0.91), PSMA3 (0.91), SNRPGP15 (0.99), SRPK1 (0.89), SRPK2 (0.89), STRAP (0.93), SYNCRIP (0.91).